Cysteine degradation

Organism: Helianthus annuus
Source: Plant Reactome R-HAN-1119612; GO: L-cysteine catabolic process (GO:0019448)

Inferred computationally, by protein orthology, from the curated rice pathway; names of forms and residue numbers follow that pathway's proteins.

Parent pathway: Amino acid catabolism

Steps (the source gives no order; links and order are inferred where one step's product is used by another):

1. Formation of sulfite
S-sulfanylglutathione + H2O + O2 => sulfite(2-) + GSH
Location: mitochondrial matrix
Enzyme or catalyst: LOC110885953, sulfur dioxygenase activity (EC 1.13.11.18)
Where:
  GSH = glutathione
Next: step 2

2. Conversion of sulfite to sulfate
H2O + sulfite(2-) + O2 => H2O2 + SO4(2-)
Location: mitochondrial matrix
Enzyme or catalyst: Homologues of Sulfite oxidase, sulfite oxidase activity (EC 1.8.3.1)
Where:
  SO4(2-) = sulfate
  Homologues of Sulfite oxidase = any of LOC110904090, LOC110868586

3. Conversion of L-Cys to L-Ala
a protein L-cysteine + L-Cys => L-Ala + a protein-S-sulfanylcysteine
Location: mitochondrial matrix
Enzyme or catalyst: Homologues of Cysteine desulfurase, cysteine desulfurase activity (EC 2.8.1.7)
Where:
  L-Cys = L-cysteine zwitterion
  L-Ala = L-alanine zwitterion
  Homologues of Cysteine desulfurase = any of LOC110905038, LOC110903818

4. Conversion of L-Cys to sulfide
H2O + L-Cys => NH3 + S(2-) + PYR
Location: peroxisomal matrix
Enzyme or catalyst: Homologues of L-cysteine desulfhydrase 2, L-cysteine desulfhydrase activity (EC 4.4.1.1)
Where:
  S(2-) = sulfide(2-)
  PYR = pyruvate
  Homologues of L-cysteine desulfhydrase 2 = any of LOC110884362, LOC110877155

5. Conversion of L-Cys to sulfide
H2O + L-Cys => NH3 + PYR + S(2-)
Location: cytosol
Enzyme or catalyst: Homologues of L-cysteine desulfhydrase 1, L-cysteine desulfhydrase activity (EC 4.4.1.1)
Where:
  Homologues of L-cysteine desulfhydrase 1 = any of LOC110884362, LOC110877155

6. Conversion of 3-mercaptopyruvate to pyruvate
3MPYR + HCN => HSCN + PYR
Location: mitochondrial matrix
Enzyme or catalyst: LOC110890161 [cytosol], 3-mercaptopyruvate sulfurtransferase activity (EC 2.8.1.2)
Where:
  3MPYR = 3-mercaptopyruvate
  HCN = hydrogen cyanide
  HSCN = thiocyanate

Genes (8): LOC110868586, LOC110877155, LOC110884362, LOC110885953, LOC110890161, LOC110903818, LOC110904090, LOC110905038